Organism: Sinimarinibacterium NLF-5-8, genome GCF_010092425.1 (Gammaproteobacteria); 22 of 27 orthologous groups of one pathway present.

- FimT, Type IV pilus assembly protein FimT or FimU (COG4970): GT972_RS02790 (WP_162077236.1, 189 aa)
- GspC, Type II secretion system/type IV pili GspC/PulC/PilP protein, contains PDZ domain (COG3031): GT972_RS07060 (WP_162077968.1, 308 aa)
- GspD, Type II/type III secretion systems/type IV pilus secretin GspD/PulD/PilQ/YscC/InvG/EscC/HrcC,GspD/ SctC family (COG1450): GT972_RS02435 (WP_162077169.1, 593 aa), GT972_RS07065 (WP_238388370.1, 671 aa)
- GspE, Type II secretion system/type IV pilus assembly ATPase GspE/PulE/PilB (COG2804): GT972_RS02480 (WP_162077177.1, 629 aa), GT972_RS07070 (WP_301331525.1, 510 aa), GT972_RS13625 (WP_202922454.1, 581 aa)
- GspF, Type II secretion system/type IV pilus membrane platform protein GspF/PulF/PilC (COG1459): GT972_RS02485 (WP_162077178.1, 346 aa), GT972_RS07075 (WP_162077969.1, 405 aa), GT972_RS13630 (WP_162079093.1, 409 aa)
- GspL, Type II secretion system/type IV pilus alignment protein GspL/PulL/PilM (COG4972): GT972_RS11940 (WP_162078812.1, 362 aa)
- GspM, Type II secretion system/type IV pilus alignment protein GspM/PulM/PilN (COG3166): GT972_RS11945 (WP_162078813.1, 198 aa)
- GspN, Type II secretion system protein GspN/PulN (COG6001): GT972_RS04420 (WP_162077519.1, 276 aa)
- GspO, Type II secretion system/type IV prepilin peptidase GspO/PulO/PilD (COG1989): GT972_RS02135 (WP_162077109.1, 97 aa), GT972_RS13635 (WP_162079094.1, 289 aa), GT972_RS15105 (WP_162079360.1, 173 aa)
- GspO, Type II secretion system/type IV prepilin peptidase GspO/PulO/PilD (COG2165): GT972_RS02440 (WP_162077170.1, 331 aa), GT972_RS02470 (WP_162077175.1, 232 aa), GT972_RS04445 (WP_162077524.1, 132 aa), GT972_RS04450 (WP_162077525.1, 214 aa), GT972_RS04455 (WP_162079435.1, 145 aa)
- ComE, Type II secretion system/DNA uptake membrane channel ComE/HofQ (COG4796): GT972_RS11960 (WP_162078815.1, 727 aa)
- PulJ, Type II secretion system protein PulJ/XcpW (COG4795): GT972_RS04440 (WP_162077523.1, 248 aa)
- PilO, Type II secretion system/type IV pilus alignment protein PilO (COG3167): GT972_RS11950 (WP_162078814.1, 222 aa)
- FimV, Type IV pilus assembly protein FimV (COG3170): GT972_RS05885 (WP_162077770.1, 968 aa)
- PilA, Type IV pilus major pilin PilA (COG4969): GT972_RS15435 (WP_162077955.1, 146 aa)
- PilE, Type IV pilus minor pilin/pseudopilin PilE (COG4968): GT972_RS15385 (WP_162077231.1, 138 aa)
- PilF, Type IV pilus assembly pilotin PilF, contains TPR repeats (COG3063): GT972_RS00530 (WP_162076863.1, 595 aa), GT972_RS05940 (WP_162077779.1, 249 aa)
- PilT, Type IV pilus retraction ATPase PilT/PilU (COG2805): GT972_RS07745 (WP_162078087.1, 346 aa)
- PilV, Type IV pilus minor pilin/pseudopilin PilV (COG4967): GT972_RS02785 (WP_162077235.1, 164 aa)
- PilW, Type IV pilus minor pilin/pseudopilin PilW (COG4966): GT972_RS02780 (WP_162077234.1, 295 aa)
- PilX, Type IV pilus assembly protein PilX (COG4726): GT972_RS02775 (WP_162077233.1, 221 aa)
- PilY1, Type IV pilus tip-associated adhesin PilY1 (COG3419): GT972_RS02770 (WP_162077232.1, 1323 aa)
Not found in this genome: EpsS (COG6003), GspS (COG6002), PilJ (COG6004), PilX2 (COG6006), PilY2 (COG6005)

Pathway or system: Type II secretion/Type IV pili.
